Tetrahydrofolate biosynthesis in Pedobacter petrophilus

Class: Cofactor biosynthesis. Proteins placed by automatic annotation (unreviewed entries).

Sub-pathway: 5,6,7,8-tetrahydrofolate from 7,8-dihydrofolate
Step 1 of 1: dihydrofolate reductase (EC 1.5.1.3). Genes: GJU39_03770 (A0A7K0FUA8)
  (6S)-5,6,7,8-tetrahydrofolate + NADP(+) = 7,8-dihydrofolate + NADPH + H(+) [RHEA:15009]

Not placed at a step:
Other members. Genes: folK (GJU39_18525, A0A7K0G4B8)
